Organism: Lotus japonicus
Source: MapMan bin assignment (PLAZA 5.0)

Activities (48):
Lj2g0003418, Lj2g0010004, Lj2g0024856, Lj1g0005045, Lj3g0018799, Lj3g0003298, Lj1g0016143, Lj5g0011581, Lj1g0003902, Lj2g0009613, Lj1g0027367, Lj1g0028053, Lj1g0021072, Lj4g0005998, Lj3g0027295, Lj3g0013139, Lj1g0027194, Lj4g0012877, Lj3g0017623, Lj3g0020495, Lj2g0015622, Lj1g0012471, Lj1g0019536, Lj6g0006358, LjContig00564g0018406,
Lj1g0020465, Lj3g0008396, Lj2g0012686, Lj1g0010934, Lj1g0018625, Lj5g0004968, Lj1g0001756, Lj3g0024484, Lj5g0018596, Lj2g0025613, Lj1g0005396, Lj1g0006002, Lj3g0008927, Lj1g0015164, Lj4g0026489, Lj5g0013034, Lj4g0012713, Lj4g0022118, Lj3g0019786, Lj2g0023089, Lj5g0017021, LjContig00408g0019644, Lj3g0011224

Protein kinase complex (15):
Lj4g0009056, Lj4g0014422, Lj3g0006135, Lj1g0027012, Lj3g0024072, Lj6g0021027, Lj1g0010965, Lj2g0003735, Lj4g0001399, LjContig00564g0016380, Lj1g0000744, Lj2g0012258, Lj4g0002361, Lj5g0022096, Lj6g0002935

Protein kinase inhibitor activities (21):
Lj6g0013857 Lj3g0001714 LjContig00081g0018996 Lj4g0015651 Lj5g0019622 Lj3g0014047 Lj4g0023420 Lj3g0018051 Lj3g0006440 Lj4g0009919 Lj1g0023642 Lj3g0024711 Lj2g0014954 LjContig00141g0021725 Lj2g0006785 Lj3g0010706 Lj2g0013232 Lj4g0012935 Lj5g0009089 Lj6g0008159 Lj4g0017243

MapMan bin: Cell cycle organisation > cell cycle control > cyclin-dependent regulation
Identifier: 13.1.1
Parent bin: Cell cycle organisation > cell cycle control
Child terms with annotated genes: Cell cycle organisation > cell cycle control > cyclin-dependent regulation > cyclin activities (48); Cell cycle organisation > cell cycle control > cyclin-dependent regulation > cyclin-dependent protein kinase complex (15); Cell cycle organisation > cell cycle control > cyclin-dependent regulation > cyclin-dependent protein kinase inhibitor activities (21)
